RAB geranylgeranylation

Organism: Canis familiaris
Source: Reactome R-CFA-8873719

Inferred computationally, by protein orthology, from the curated human pathway; names of forms and residue numbers follow that pathway's proteins.

Parent pathway: Post-translational protein modification

PMID: 7957092, 8164745, 25341920, 22251903, 19603039, 18532927, 8349690, 20937701, 22065758, 8631982, 23898197, 8662963, 14574414, 1944536, 20512138, 16855591, 7991565, 22694141, 25402849

Steps, following the curated links (steps without a link are placed after those that make their inputs):

Reaction 1: FarC-PTP4A2 binds RABGGTB
Inputs: RABGGTB + FarC-PTP4A2
Outputs: FarC-PTP4A2:RABGGTB
Location: cytosol
Where:
  FarC-PTP4A2: with S-farnesyl-L-cysteine at 164
  FarC-PTP4A2:RABGGTB = complex of RABGGTB, FarC-PTP4A2
PMID: 11447212, 22694141

Reaction 2: RABGGTA and RABGGTB bind
Inputs: RABGGTB + RABGGTA
Outputs: RABGGTA:RABGGTB
Location: cytosol
Inhibited by: FarC-PTP4A2:RABGGTB
Where:
  RABGGTA:RABGGTB = complex of RABGGTB, RABGGTA
PMID: 25341920, 11447212, 19603039, 18532927, 26969162, 16401880, 22694141
Followed by: step 3

Reaction 3: RGGT binds the RAB-binding subunit
Inputs: CHMs + geranylgeranyl diphosphate + RABGGTA:RABGGTB
Outputs: RABGGTA:RABGGTB:CHMs:GGPP
Location: cytosol
Where:
  CHMs = any of CHM, CHML
  geranylgeranyl diphosphate = 2-trans,6-trans,10-trans-geranylgeranyl diphosphate
  RABGGTA:RABGGTB:CHMs:GGPP = complex of CHMs, geranylgeranyl diphosphate, RABGGTA:RABGGTB
PMID: 11141079, 8513495, 18532927, 11675392, 16401880, 22694141
Followed by: step 4

Reaction 4: RGGT:CHM binds RABs
Inputs: RABGGTA:RABGGTB:CHMs:GGPP + RABs:GDP
Outputs: RGGT:CHMs:RABs:GDP
Location: cytosol
Where:
  RABs:GDP = complex of GDP, RABs
  RABs = any of RAB1A, A0A8I3NKE3, A0A8I3MXE7, RAB3A, RAB5A, RAB11A, RAB11B, RAB13, RAB38, RAB2B, RAB3B (TXNDC12), RAB3C, RAB3D, RAB4A, RAB4B, RAB5B(2-215), RAB5C, RAB7A(2-207), RAB7B, RAB8B, RAB9A, RAB9B, RAB10, RAB12, RAB15, RAB18, RAB19, RAB20, RAB23, RAB24, RAB25, RAB26, RAB27A, RAB29, RAB30, RAB33A, RAB33B, RAB34, RAB35, RAB37, RAB39B, RAB40B, RAB40C, RAB44
  RGGT:CHMs:RABs:GDP = complex of RABGGTA:RABGGTB:CHMs:GGPP, RABs:GDP
PMID: 7957092, 11141079, 8513495, 18532927, 11675392, 8631982, 8662963
Followed by: step 5

Reaction 5: RGGT geranylgeranylates RAB proteins
Inputs: geranylgeranyl diphosphate + RGGT:CHMs:RABs:GDP
Outputs: PPi + CHMs:GGC-RABs:GDP + RGGTA:RGGTB:GGPP
Location: cytosol
Enzyme or catalyst: RGGT:CHMs:RABs:GDP, (2E,6E)-farnesyl diphosphate synthase activity (active unit: RABGGTA:RABGGTB) (EC 2.5.1.10)
Where:
  CHMs:GGC-RABs:GDP = complex of CHMs, GGC-RABs:GDP
  GGC-RABs:GDP = complex of GDP, GGC-RABs
  GGC-RABs = any of GGC-RAB1A, A0A8I3NKE3 {S-geranylgeranyl-L-cysteine at 200, S-geranylgeranyl-L-cysteine at 201}, A0A8I3MXE7 {S-geranylgeranyl-L-cysteine at 211, S-geranylgeranyl-L-cysteine at 212}, GGC-RAB3A, GGC-RAB5A, GGC-RAB11A, GGC-RAB11B, GGC-RAB13, GGC-RAB38, GGC-RAB2B, GGC-RAB3B (TXNDC12), GGC-RAB3C, GGC-RAB3D, GGC-RAB4A, GGC-RAB4B, GGC-RAB5B, GGC-RAB5C, GGC-RAB7A, GGC-RAB7B, GGC-RAB8B, GGC-RAB9A, GGC-RAB9B, GGC-RAB10, GGC-RAB12, GGC-RAB15, GGC-RAB18, GGC-RAB19, GGC-RAB20, GGC-RAB23, GGC-RAB24, GGC-RAB25, GGC-RAB26, GGC-RAB27A, GGC-RAB29, GGC-RAB30, GGC-RAB33A, GGC-RAB33B, GGC-RAB34, GGC-RAB35, GGC-RAB37, GGC-RAB39B, GGC-RAB40A (RAB40B), GGC-RAB40C, GGC-RAB44
  GGC-RAB1A: with S-geranylgeranyl-L-cysteine at 204, S-geranylgeranyl-L-cysteine at 205
  GGC-RAB3A: with S-geranylgeranyl-L-cysteine at 218, S-geranylgeranyl-L-cysteine at 220
  GGC-RAB5A: with S-geranylgeranyl-L-cysteine at 212, S-geranylgeranyl-L-cysteine at 213
  GGC-RAB11A: with S-geranylgeranyl-L-cysteine at 212, S-geranylgeranyl-L-cysteine at 213
  GGC-RAB11B: with S-geranylgeranyl-L-cysteine at 214, S-geranylgeranyl-L-cysteine at 215
  GGC-RAB13: with S-geranylgeranyl-L-cysteine at 200
  GGC-RAB38: with S-geranylgeranyl-L-cysteine at 208
  GGC-RAB2B: with S-geranylgeranyl-L-cysteine at 215, S-geranylgeranyl-L-cysteine at 216
  GGC-RAB3B (TXNDC12): with S-geranylgeranyl-L-cysteine at 217, S-geranylgeranyl-L-cysteine at 219
  GGC-RAB3C: with S-geranylgeranyl-L-cysteine at 225, S-geranylgeranyl-L-cysteine at 227
  GGC-RAB3D: with S-geranylgeranyl-L-cysteine at 217, S-geranylgeranyl-L-cysteine at 219
  GGC-RAB4A: with S-geranylgeranyl-L-cysteine at 216, S-geranylgeranyl-L-cysteine at 218
  GGC-RAB4B: with S-geranylgeranyl-L-cysteine at 211, S-geranylgeranyl-L-cysteine at 213
  GGC-RAB5B: with S-geranylgeranyl-L-cysteine at 212, S-geranylgeranyl-L-cysteine at 213
  GGC-RAB5C: with S-geranylgeranyl-L-cysteine at 213, S-geranylgeranyl-L-cysteine at 214
  GGC-RAB7A: with S-geranylgeranyl-L-cysteine at 205, S-geranylgeranyl-L-cysteine at 221
  GGC-RAB7B: with S-geranylgeranyl-L-cysteine at 198, S-geranylgeranyl-L-cysteine at 199
  GGC-RAB8B: with S-geranylgeranyl-L-cysteine at 204
  GGC-RAB9A: with S-geranylgeranyl-L-cysteine at 200, S-geranylgeranyl-L-cysteine at 201
  GGC-RAB9B: with S-geranylgeranyl-L-cysteine at 200, S-geranylgeranyl-L-cysteine at 201
  GGC-RAB10: with S-geranylgeranyl-L-cysteine at 199, S-geranylgeranyl-L-cysteine at 200
  GGC-RAB12: with S-geranylgeranyl-L-cysteine at 243, S-geranylgeranyl-L-cysteine at 244
  GGC-RAB15: with S-geranylgeranyl-L-cysteine at 210, S-geranylgeranyl-L-cysteine at 212
  GGC-RAB18: with S-geranylgeranyl-L-cysteine at 203
  GGC-RAB19: with S-geranylgeranyl-L-cysteine at 215, S-geranylgeranyl-L-cysteine at 217
  GGC-RAB20: with S-geranylgeranyl-L-cysteine at 232, S-geranylgeranyl-L-cysteine at 233
  GGC-RAB23: with S-geranylgeranyl-L-cysteine at 234
  GGC-RAB24: with S-geranylgeranyl-L-cysteine at 200, S-geranylgeranyl-L-cysteine at 201
  GGC-RAB25: with S-geranylgeranyl-L-cysteine at 209, S-geranylgeranyl-L-cysteine at 210
  GGC-RAB26: with S-geranylgeranyl-L-cysteine at 253, S-geranylgeranyl-L-cysteine at 254
  GGC-RAB27A: with S-geranylgeranyl-L-cysteine at 219, S-geranylgeranyl-L-cysteine at 221
  GGC-RAB29: with S-geranylgeranyl-L-cysteine at 202, S-geranylgeranyl-L-cysteine at 203
  GGC-RAB30: with S-geranylgeranyl-L-cysteine at 199, S-geranylgeranyl-L-cysteine at 200
  GGC-RAB33A: with S-geranylgeranyl-L-cysteine at 235, S-geranylgeranyl-L-cysteine at 237
  GGC-RAB33B: with S-geranylgeranyl-L-cysteine at 227, S-geranylgeranyl-L-cysteine at 229
  GGC-RAB34: with S-geranylgeranyl-L-cysteine at 257, S-geranylgeranyl-L-cysteine at 258
  GGC-RAB35: with S-geranylgeranyl-L-cysteine at 200, S-geranylgeranyl-L-cysteine at 201
  GGC-RAB37: with S-geranylgeranyl-L-cysteine at 219, S-geranylgeranyl-L-cysteine at 220
  GGC-RAB39B: with S-geranylgeranyl-L-cysteine at 211, S-geranylgeranyl-L-cysteine at 213
  GGC-RAB40A (RAB40B): with S-geranylgeranyl-L-cysteine at 274
  GGC-RAB40C: with S-geranylgeranyl-L-cysteine at 278
  GGC-RAB44: with S-geranylgeranyl-L-cysteine at 1019, S-geranylgeranyl-L-cysteine at 1020
  RGGTA:RGGTB:GGPP = complex of geranylgeranyl diphosphate, RABGGTB, RABGGTA
PMID: 7957092, 1648736, 8164745, 25341920, 19603039, 24023390, 18532927, 8349690, 8631982, 8662963, 17411337, 8836150, 11389151, 17114793, 7991565, 8375503

Participating genes (49): A0A8I3MRW6, A0A8I3MXE7, A0A8I3NKE3, CHM, CHML, PTP4A2, RAB10, RAB11A, RAB11B, RAB13, RAB15, RAB18, RAB19, RAB1A, RAB20, RAB23, RAB24, RAB25, RAB26, RAB27A, RAB29, RAB2B, RAB30, RAB33A, RAB33B, RAB34, RAB35, RAB37, RAB38, RAB39B, RAB3A, RAB3C, RAB3D, RAB40B, RAB40C, RAB44, RAB4A, RAB4B, RAB5A, RAB5B, RAB5C, RAB7A, RAB7B, RAB8B, RAB9A, RAB9B, RABGGTA, RABGGTB, TXNDC12